One subsystem of KBase model GCF_000017625.1, a genome-scale metabolic model of Methanoregula boonei 6A8: 3 reactions and 7 genes.
The model file names no subsystems; reactions are grouped by the subsystem or pathway that their identifiers have in BiGG, VMH, KEGG or MetaCyc, so a group may be only a fragment of its pathway.

reaction | equation | compartment | EC | gene rule | PMID
thiazole phosphate synthesis | ATP + L-Tyrosine + L-Cysteine + 1-deoxy-D-xylulose5-phosphate -> H2O + CO2 + PPi + AMP + L-Alanine + 2 H+ + 4-Methyl-5--2-phosphoethyl-thiazole + 4-Hydroxy-benzylalcohol | cytosol | - | MBOO_RS01510 and MBOO_RS10710 and MBOO_RS10335 and MBOO_RS01815 and nifS and MBOO_RS11085 | -
Cobalt-precorrin-2 C(20)-methyltransferase | S-Adenosyl-L-methionine + 2 H+ + Cobalt-precorrin 2 <-> S-Adenosyl-homocysteine + Cobalt-precorrin 3 | cytosol | 2.1.1.151 | MBOO_RS06415 | -
S-adenosylmethione:2-demethylmenaquinone methyltransferase | S-Adenosyl-L-methionine + 2-Demethylmenaquinone 8 -> S-Adenosyl-homocysteine + H+ + Menaquinone 8 | cytosol | - | - | -

Subsystem: Cofactor and Prosthetic Group Biosynthesis